Propanoate degradation in Pantoea wallisii

Class: Organic acid metabolism. Proteins placed by automatic annotation (unreviewed entries).

Member: aconitate hydratase (EC 4.2.1.3); 2-methylisocitrate dehydratase (EC 4.2.1.99). Genes: HA48_07970 (A0A1X1DAT0)
  citrate = D-threo-isocitrate [RHEA:10336]
  (2S,3R)-3-hydroxybutane-1,2,3-tricarboxylate = 2-methyl-cis-aconitate + H2O [RHEA:17941]
